A KEGG organism pathway
Organism: Ralstonia insidiosa (Prokaryotes > Bacteria > Betaproteobacteria > Ralstonia)
Genes are placed on KEGG's reference pathway by orthology. The organism may not use every step.

## Genes
  recJ (ACS15_2287): single-stranded-DNA-specific exonuclease RecJ [K07462; EC 3.1.-.-]
  ACS15_0389: single-stranded DNA-binding family protein [K03111]
  ACS15_5854: single-stranded DNA-binding family protein [K03111]
  recO (ACS15_2333): DNA repair protein RecO [K03584]
  recR (ACS15_2172): recombination protein RecR [K06187]
  recA (ACS15_0587): protein RecA [K03553]
  polA (ACS15_0939): DNA polymerase I [K02335; EC 2.7.7.7]
  ruvA (ACS15_0504): holliday junction DNA helicase RuvA [K03550]
  ruvB (ACS15_0503): holliday junction DNA helicase RuvB [K03551; EC 5.6.2.4]
  ruvC (ACS15_0506): crossover junction endodeoxyribonuclease RuvC [K01159; EC 3.1.21.10]
  recG (ACS15_2990): ATP-dependent DNA helicase RecG [K03655; EC 5.6.2.4]
  ACS15_0974: DNA polymerase III, alpha subunit [K02337; EC 2.7.7.7]
  dnaN (ACS15_0002): DNA polymerase III, beta subunit [K02338; EC 2.7.7.7]
  dnaX (ACS15_2175): DNA polymerase III, subunit gamma and tau [K02343; EC 2.7.7.7]
  holA (ACS15_3023): DNA polymerase III, delta subunit [K02340; EC 2.7.7.7]
  holB (ACS15_1693): DNA polymerase III, delta' subunit [K02341; EC 2.7.7.7]
  dnaQ (ACS15_1256): DNA polymerase III, epsilon subunit [K02342; EC 2.7.7.7]
  ACS15_2655: DNA polymerase III chi subunit, HolC family protein [K02339; EC 2.7.7.7]
  priA (ACS15_3599): primosomal protein N' [K04066; EC 5.6.2.4]
  ACS15_2061: putative primosomal replication protein n [K02686]

Name of this pathway: Homologous recombination - Ralstonia insidiosa
KEGG pathway rin03440
Class: Genetic Information Processing > Replication and repair

Homologous recombination (HR) is essential for the accurate repair of DNA double-strand breaks (DSBs), potentially lethal lesions. HR takes place in the late S-G2 phase of the cell cycle and involves the generation of a single-stranded region of DNA, followed by strand invasion, formation of a Holliday junction, DNA synthesis using the intact strand as a template, branch migration and resolution. It is investigated that RecA/Rad51 family proteins play a central role. The breast cancer susceptibility protein Brca2 and the RecQ helicase BLM (Bloom syndrome mutated) are tumor suppressors that maintain genome integrity, at least in part, through HR.
